A KEGG organism pathway
Organism: Mucilaginibacter saanensis (Prokaryotes > Bacteria > Bacteroidota > Mucilaginibacter)
Genes are placed on KEGG's reference pathway by orthology. The organism may not use every step.
Only part of this genome's gene assignments is listed here.

## Genes
- ligD (HDF21_00235): bifunctional non-homologous end joining protein LigD [K01971; EC 6.5.1.1]

Name of this pathway: Non-homologous end-joining - Mucilaginibacter saanensis
KEGG pathway msae03450
Class: Genetic Information Processing > Replication and repair

Nonhomologous end joining (NHEJ) eliminates DNA double-strand breaks (DSBs) by direct ligation. NHEJ involves binding of the KU heterodimer to double-stranded DNA ends, recruitment of DNA-PKcs (MRX complex in yeast), processing of ends, and recruitment of the DNA ligase IV (LIG4)-XRCC4 complex, which brings about ligation. A recent study shows that bacteria accomplish NHEJ using just two proteins (Ku and DNA ligase), whereas eukaryotes require many factors. NHEJ repairs DSBs at all stages of the cell cycle, bringing about the ligation of two DNA DSBs without the need for sequence homology, and so is error-prone.
